TRNA-queuosine biosynthesis in Sporocytophaga myxococcoides

Class: tRNA modification. Proteins placed by automatic annotation (unreviewed entries).

Member: tRNA-guanosine(34) preQ1 transglycosylase (EC 2.4.2.29). Genes: tgt (MYP_1317, A0A098LCB3)
  7-aminomethyl-7-carbaguanine + guanosine(34) in tRNA = 7-aminomethyl-7-carbaguanosine(34) in tRNA + guanine [RHEA:24104]
Member: S-adenosylmethionine:tRNA ribosyltransferase-isomerase (EC 2.4.99.17). Genes: queA (MYP_88, A0A098L8Q8)
  7-aminomethyl-7-carbaguanosine(34) in tRNA + S-adenosyl-L-methionine = epoxyqueuosine(34) in tRNA + adenine + L-methionine + 2 H(+) [RHEA:32155]
Member: epoxyqueuosine reductase (EC 1.17.99.6). Genes: queG (MYP_4557, A0A098LLX5)
  epoxyqueuosine(34) in tRNA + AH2 = queuosine(34) in tRNA + A + H2O [RHEA:32159]
